Organism: Pisum sativum

Inferred computationally, by protein orthology, from the curated rice pathway; names of forms and residue numbers follow that pathway's proteins.

Steps (the source gives no order; links and order are inferred where one step's product is used by another):

1. aspartate kinase plastidic
Equation: L-Asp + ATP -> 4-Phospho-L-aspartate + ADP
Location: plastid stroma
Catalyst: aspartate kinase, aspartate kinase activity (EC 2.7.2.4)
Where:
  L-Asp = L-aspartate(1-)
  4-Phospho-L-aspartate = 4-phospho-L-aspartic acid
  aspartate kinase = any of Homologues of aspartokinase (LOC_OS03G63330.1), Homologues of bifunctional aspartokinase/homoserine dehydrogenase (LOC_OS08G25390.1)
  Homologues of aspartokinase (LOC_OS03G63330.1) = any of Psat1g015000, Psat3g093880
  Homologues of bifunctional aspartokinase/homoserine dehydrogenase (LOC_OS08G25390.1) = any of Psat7g075960, Psat5g099120
Next: step 2

2. aspartate-semialdehyde dehydrogenase plastidic
Equation: 4-Phospho-L-aspartate + NADPH + H+ -> L-Aspartate 4-semialdehyde + NADP+ + Pi
Location: plastid stroma
Catalyst: Psat4g004640, aspartate-semialdehyde dehydrogenase (NADP+) activity (EC 1.2.1.11)
Where:
  L-Aspartate 4-semialdehyde = L-aspartic 4-semialdehyde
Follows, from another pathway: aspartate kinase
Next: step 3

3. dihydrodipicolinate synthase plastidic
Equation: L-Aspartate 4-semialdehyde + PYR -> 2,3-Dihydrodipicolinate + 2 H2O
Location: plastid stroma
Catalyst: Homologues of dihydrodipicolinate synthase (LOC_OS04G18200.1), amine-lyase activity (EC 4.3.3)
Where:
  PYR = pyruvate
  2,3-Dihydrodipicolinate = (S)-2,3-dihydrodipicolinic acid
  Homologues of dihydrodipicolinate synthase (LOC_OS04G18200.1) = any of Psat3g114440, Psat4g149440, Psat4g149520, Psat4g149480
Next: step 4

4. dihydrodipicolinate reductase plastidic
Equation: 2,3-Dihydrodipicolinate + H+ + NAD(P)H -> L-2,3,4,5-Tetrahydrodipicolinate + NAD(P)+
Location: plastid stroma
Catalyst: dihydrodipicolinate reductase, 4-hydroxy-tetrahydrodipicolinate reductase activity (EC 1.17.1.8)
Where:
  NAD(P)H = any of NADH, NADPH
  L-2,3,4,5-Tetrahydrodipicolinate = (S)-2,3,4,5-tetrahydrodipicolinate(2-)
  NAD(P)+ = any of NAD+, NADP+
  dihydrodipicolinate reductase = any of Psat4g089800, Psat6g200960
Follows, from another pathway: dihydrodipicolinate synthase
Next: step 5

5. diaminopimelate aminotransferase plastidic
Equation: L-2,3,4,5-Tetrahydrodipicolinate + L-Glu + H2O -> LL-2,6-Diaminopimelate + 2OG
Location: plastid stroma
Catalyst: diaminopimelate aminotransferase, transaminase activity (EC 2.6.1)
Where:
  L-Glu = L-glutamate(1-)
  LL-2,6-Diaminopimelate = LL-2,6-diaminopimelic acid
  2OG = 2-oxoglutarate(2-)
  diaminopimelate aminotransferase = any of Psat1g217960, Psat7g104520
Follows, from another pathway: dihydrodipicolinate reductase

6. diaminopimelate decarboxylase plastidic
Equation: H+ + meso-diaminopimelate -> CO2 + L-Lys
Location: plastid stroma
Catalyst: Psat2g152880, diaminopimelate decarboxylase activity (EC 4.1.1.20)
Where:
  meso-diaminopimelate = meso-2,6-diaminopimelic acid
  L-Lys = L-lysinium(1+)

Genes (14): Psat1g015000, Psat1g217960, Psat2g152880, Psat3g093880, Psat3g114440, Psat4g004640, Psat4g089800, Psat4g149440, Psat4g149480, Psat4g149520, Psat5g099120, Psat6g200960, Psat7g075960, Psat7g104520

Name of the pathway: Lysine biosynthesis VI
Plant Reactome R-PSA-1119419; GO: obsolete L-lysine biosynthetic process via diaminopimelate (GO:0009089)

Part of: Amino acid biosynthesis